# ATP-dependent chromatin remodeling - Mycosarcoma maydis
KEGG pathway uma03082
Organism: Mycosarcoma maydis (Eukaryotes > Fungi > Basidiomycetes > Ustilaginomycetes)
Derived from the reference map by orthology, which does not show that the pathway is active here.
Only part of this genome's gene assignments is listed here.
Class: Genetic Information Processing > Chromosome

## Genes
* UMAG_06201: putative RuvB family ATP-dependent DNA helicase pontin [K04499; EC 5.6.2.4]
* UMAG_02065: histone deacetylase [K06067; EC 3.5.1.98]
* UMAG_11308: histone deacetylase [K06067; EC 3.5.1.98]
* UMAG_12008: hypothetical protein [K08874]
* UMAG_00469: putative histone H2AZ [K11251]
* UMAG_01504: putative histone H2A [K11251]
* UMAG_05240: putative histone acetyltransferase [K11304; EC 2.3.1.48]
* UMAG_00878: hypothetical protein [K11321]
* UMAG_01093: hypothetical protein [K11322]
* UMAG_04226: putative RuvB family ATP-dependent DNA helicase reptin [K11338; EC 5.6.2.3]
* UMAG_04381: hypothetical protein [K11648]
* UMAG_12243: hypothetical protein [K11649]
* UMAG_02607: putative chromatin remodeling complex ATPase subunit [K11654; EC 5.6.2.-]
* UMAG_04603: hypothetical protein [K11673]
